One subsystem of EMBL GEMs Rhizobium gallicum bv gallicum R602, a genome-scale metabolic model of Rhizobium gallicum bv gallicum R602: 25 reactions and 27 genes.
The model file names no subsystems; reactions are grouped by the subsystem or pathway that their identifiers have in BiGG, VMH, KEGG or MetaCyc, so a group may be only a fragment of its pathway.

1. Adenylosuccinate synthase, EC 6.3.4.4
   L-Aspartate + GTP + IMP → N6-(1,2-Dicarboxyethyl)-AMP + GDP + 2 H+ + Phosphate  (cytosol)
   Genes: WP_039845713.1

2. Adenylsuccinate lyase, EC 4.3.2.2
   N6-(1,2-Dicarboxyethyl)-AMP ⇌ AMP + Fumarate  (cytosol)
   Genes: WP_039845011.1 or WP_040116334.1

3. Adenylosuccinate lyase, EC 4.3.2.2
   (S)-2-[5-Amino-1-(5-phospho-D-ribosyl)imidazole-4-carboxamido]succinate ⇌ 5-Amino-1-(5-Phospho-D-ribosyl)imidazole-4-carboxamide + Fumarate  (cytosol)
   Genes: WP_039845011.1 or WP_040116334.1

4. Phosphoribosylaminoimidazolecarboxamide formyltransferase, EC 2.1.2.3
   10-Formyltetrahydrofolate + 5-Amino-1-(5-Phospho-D-ribosyl)imidazole-4-carboxamide ⇌ 5-Formamido-1-(5-phospho-D-ribosyl)imidazole-4-carboxamide + 5,6,7,8-Tetrahydrofolate  (cytosol)
   Genes: WP_039846531.1

5. IMP cyclohydrolase, EC 3.5.4.10
   H2O + IMP ⇌ 5-Formamido-1-(5-phospho-D-ribosyl)imidazole-4-carboxamide  (cytosol)
   Genes: WP_039846531.1

6. Phosphoribosylglycinamide formyltransferase, EC 2.1.2.2
   10-Formyltetrahydrofolate + N1-(5-Phospho-D-ribosyl)glycinamide ⇌ N2-Formyl-N1-(5-phospho-D-ribosyl)glycinamide + H+ + 5,6,7,8-Tetrahydrofolate  (cytosol)
   Genes: WP_039844483.1

7. Phosphoribosylformylglycinamidine synthase, EC 6.3.5.3
   ATP + N2-Formyl-N1-(5-phospho-D-ribosyl)glycinamide + L-Glutamine + H2O → ADP + 2-(Formamido)-N1-(5-phospho-D-ribosyl)acetamidine + L-Glutamate + H+ + Phosphate  (cytosol)
   Genes: WP_039845015.1 or WP_039845019.1

8. Phosphoribosylaminoimidazole synthase, EC 6.3.3.1
   ATP + 2-(Formamido)-N1-(5-phospho-D-ribosyl)acetamidine → ADP + 5-amino-1-(5-phospho-D-ribosyl)imidazole + 2 H+ + Phosphate  (cytosol)
   Genes: WP_039844484.1

9. Phosphoribosylaminoimidazole carboxylase, EC 6.3.4.18
   5-amino-1-(5-phospho-D-ribosyl)imidazole + ATP + Bicarbonate → 5-phosphoribosyl-5-carboxyaminoimidazole + ADP + H+ + Phosphate  (cytosol)
   Genes: WP_039846058.1

10. Phosphoribosylaminoimidazole carboxylase (mutase rxn), EC 5.4.99.18
   5-amino-1-(5-phospho-D-ribosyl)imidazole-4-carboxylate ⇌ 5-phosphoribosyl-5-carboxyaminoimidazole  (cytosol)
   Genes: WP_028739727.1

11. Aspartate carbamoyltransferase, EC 2.1.3.2
   L-Aspartate + Carbamoyl phosphate → N-Carbamoyl-L-aspartate + H+ + Phosphate  (cytosol)
   Genes: WP_039844592.1

12. Dihydroorotase, EC 3.5.2.3
   (S)-Dihydroorotate + H2O ⇌ N-Carbamoyl-L-aspartate + H+  (cytosol)
   Genes: WP_039843785.1 or WP_039844591.1 or WP_040115367.1

13. CTP synthase (glutamine), EC 6.3.4.2
   ATP + L-Glutamine + H2O + UTP → ADP + CTP + L-Glutamate + 2 H+ + Phosphate  (cytosol)
   Genes: WP_039844936.1

14. Dihydoorotic acid dehydrogenase (quinone8)
   (S)-Dihydroorotate + Ubiquinone-8 → Orotate + Ubiquinol-8  (cytosol)
   Genes: WP_039843849.1

15. Orotate phosphoribosyltransferase, EC 2.4.2.10
   Orotidine 5'-phosphate + Diphosphate ⇌ Orotate + 5-Phospho-alpha-D-ribose 1-diphosphate  (cytosol)
   Genes: WP_039846599.1

16. Glutamine phosphoribosyldiphosphate amidotransferase, EC 2.4.2.14
   L-Glutamine + H2O + 5-Phospho-alpha-D-ribose 1-diphosphate → L-Glutamate + Diphosphate + 5-Phospho-beta-D-ribosylamine  (cytosol)
   Genes: WP_039844444.1

17. Phosphoribosylglycinamide synthase, EC 6.3.4.13
   ATP + Glycine + 5-Phospho-beta-D-ribosylamine ⇌ ADP + N1-(5-Phospho-D-ribosyl)glycinamide + H+ + Phosphate  (cytosol)
   Genes: WP_039844151.1 or WP_039844484.1

18. GAR transformylase-T, EC 2.1.2.-
   ATP + Formate + N1-(5-Phospho-D-ribosyl)glycinamide → ADP + N2-Formyl-N1-(5-phospho-D-ribosyl)glycinamide + H+ + Phosphate  (cytosol)
   Genes: WP_040114286.1

19. Dihydroorotic acid (menaquinone-8)
   (S)-Dihydroorotate + Menaquinone 8 → Menaquinol 8 + Orotate  (cytosol)
   Genes: WP_039843849.1

20. Dihydoorotic acid dehydrogenase  irreversible, EC 1.3.99.11
   (S)-Dihydroorotate + O2 → Hydrogen peroxide + Orotate  (cytosol)
   Genes: WP_039843849.1

21. IMP dehydrogenase, EC 1.1.1.205
   H2O + IMP + Nicotinamide adenine dinucleotide → H+ + Nicotinamide adenine dinucleotide - reduced + Xanthosine 5'-phosphate  (cytosol)
   Genes: WP_039844071.1 or WP_040116207.1

22. GMP synthase, EC 6.3.5.2
   ATP + Ammonium + Xanthosine 5'-phosphate → AMP + GMP + 2 H+ + Diphosphate  (cytosol)
   Genes: WP_039843638.1 or WP_039846372.1

23. GMP synthase, EC 6.3.5.2
   ATP + L-Glutamine + H2O + Xanthosine 5'-phosphate → AMP + L-Glutamate + GMP + 2 H+ + Diphosphate  (cytosol)
   Genes: WP_039843638.1 or WP_039846372.1

24. Orotidine-5'-phosphate decarboxylase, EC 4.1.1.23
   H+ + Orotidine 5'-phosphate → CO2 + UMP  (cytosol)
   Genes: WP_039843650.1

25. Phosphoribosylaminoimidazolesuccinocarboxamide synthase, EC 6.3.2.6
   5-amino-1-(5-phospho-D-ribosyl)imidazole-4-carboxylate + L-Aspartate + ATP → (S)-2-[5-Amino-1-(5-phospho-D-ribosyl)imidazole-4-carboxamido]succinate + ADP + H+ + Phosphate  (cytosol)
   Genes: WP_022715264.1 or WP_039845942.1

Subsystem: Purine and Pyrimidine Biosynthesis